Pyruvate metabolism in unclassified Clostridiales 5 (metagenomic species pangenome msp_0755c)
Subsystem of Gut microbiome atlas model msp_0755c, a genome-scale metabolic model of unclassified Clostridiales 5 (metagenomic species pangenome msp_0755c). It holds 5 reactions.
The model file names no subsystems; reactions are grouped by the subsystem or pathway that their identifiers have in BiGG, VMH, KEGG or MetaCyc, so a group may be only a fragment of its pathway.

1. ATP:pyruvate,orthophosphate phosphotransferase (rxn00151), EC 2.7.9.1
   PPi + AMP + Phosphoenolpyruvate -> ATP + Phosphate + Pyruvate + H+  (cytosol)

2. (S)-Malate:NADP+ oxidoreductase(oxaloacetate-decarboxylating) (rxn00159), EC 1.1.1.38, 1.1.1.39, 1.1.1.40, 4.1.1.3
   NAD + L-Malate <-> NADH + CO2 + Pyruvate  (cytosol)

3. (S)-Malate:NADP+ oxidoreductase(oxaloacetate-decarboxylating) (rxn00161), EC 1.1.1.38, 1.1.1.39, 1.1.1.40, 4.1.1.3
   NADP + L-Malate <-> NADPH + CO2 + Pyruvate  (cytosol)

4. Oxaloacetate carboxy-lyase (rxn00162), EC 4.1.1.3
   Oxaloacetate + H+ -> CO2 + Pyruvate  (cytosol)

5. Acetyl-CoA hydrolase (rxn00170), EC 3.1.2.1
   H2O + Acetyl-CoA -> CoA + Acetate + H+  (cytosol)